Adenosylcobalamin biosynthesis in Martinezella leucaenae

Class: Cofactor biosynthesis. Proteins placed by automatic annotation (unreviewed entries).

Sub-pathway: cob(II)yrinate a,c-diamide from precorrin-2 (aerobic route)
Step 9 of 10: hydrogenobyrinic acid a,c-diamide synthase (glutamine-hydrolyzing) (EC 6.3.5.9). Genes: cobB (GGE60_003824, A0A7W6ZVU2)
  hydrogenobyrinate + 2 L-glutamine + 2 ATP + 2 H2O = hydrogenobyrinate a,c-diamide + 2 L-glutamate + 2 ADP + 2 phosphate + 2 H(+) [RHEA:12544]

Sub-pathway: adenosylcobalamin from cob(II)yrinate a,c-diamide
Step 2 of 7: corrinoid adenosyltransferase (EC 2.5.1.17). Genes: GGE60_002363 (A0A7W6ZT29)
  2 cob(II)yrinate a,c diamide + reduced [electron-transfer flavoprotein] + 2 ATP = 2 adenosylcob(III)yrinate a,c-diamide + 2 triphosphate + oxidized [electron-transfer flavoprotein] + 3 H(+) [RHEA:11528]
  2 cob(II)alamin + reduced [electron-transfer flavoprotein] + 2 ATP = 2 adenosylcob(III)alamin + 2 triphosphate + oxidized [electron-transfer flavoprotein] + 3 H(+) [RHEA:28671]
Step 2 of 7: corrinoid adenosyltransferase (EC 2.5.1.17). Genes: GGE60_003093 (A0A7W6ZUH2)
  2 cob(II)alamin + reduced [electron-transfer flavoprotein] + 2 ATP = 2 adenosylcob(III)alamin + 2 triphosphate + oxidized [electron-transfer flavoprotein] + 3 H(+) [RHEA:28671]
  2 cob(II)yrinate a,c diamide + reduced [electron-transfer flavoprotein] + 2 ATP = 2 adenosylcob(III)yrinate a,c-diamide + 2 triphosphate + oxidized [electron-transfer flavoprotein] + 3 H(+) [RHEA:11528]
Step 5 of 7: adenosylcobinamide-phosphate guanylyltransferase (EC 2.7.7.62); adenosylcobinamide kinase (EC 2.7.1.156). Genes: GGE60_003099 (A0A7W7EKL3)
  adenosylcob(III)inamide phosphate + GTP + H(+) = adenosylcob(III)inamide-GDP + diphosphate [RHEA:22712]
  adenosylcob(III)inamide + GTP = adenosylcob(III)inamide phosphate + GDP + H(+) [RHEA:15765]
  adenosylcob(III)inamide + ATP = adenosylcob(III)inamide phosphate + ADP + H(+) [RHEA:15769]
Step 7 of 7: adenosylcobinamide-GDP ribazoletransferase (EC 2.7.8.26). Genes: cobS (GGE60_003873, A0A7W7EL98)
  alpha-ribazole + adenosylcob(III)inamide-GDP = adenosylcob(III)alamin + GMP + H(+) [RHEA:16049]
  alpha-ribazole 5'-phosphate + adenosylcob(III)inamide-GDP = adenosylcob(III)alamin 5'-phosphate + GMP + H(+) [RHEA:23560]

Not placed at a step:
Member: threonine-phosphate decarboxylase (EC 4.1.1.81). Genes: GGE60_003825 (A0A7W6ZWV0)
  O-phospho-L-threonine + H(+) = (R)-1-aminopropan-2-yl phosphate + CO2 [RHEA:11492]
Other members. Genes: GGE60_001317 (A0A7W6ZR56), GGE60_001318 (A0A7W6ZR67), GGE60_001315 (A0A7W6ZRD7), GGE60_001316 (A0A7W6ZRI0), cobD (GGE60_003826, A0A7W6ZWZ9), GGE60_001313 (A0A7W7EJC3), GGE60_001314 (A0A7W7EKH8), cobQ (GGE60_003101, A0A7W7EL16)
